Lipopolysaccharide Biosynthesis / Recycling in Microbacterium resistens NBRC 103078
Subsystem of EMBL GEMs Microbacterium resistens NBRC 103078, a genome-scale metabolic model of Microbacterium resistens NBRC 103078. It holds 4 reactions.
The model file names no subsystems; reactions are grouped by the subsystem or pathway that their identifiers have in BiGG, VMH, KEGG or MetaCyc, so a group may be only a fragment of its pathway.

reaction | equation | compartment | EC | gene rule | PMID
Galactosyltransferase LPS O antigen biosynthesis | Undecaprenyl phosphate + UDPgalactose => UMP + Undecaprenyl-diphosphate-galactose | cytosol | - | - | -
Rhamnosyl transferase LPS O antigen biosynthesis | DTDP-L-rhamnose + Undecaprenyl-diphosphate-galactose => DTDP + H+ + Undecaprenyl-diphosphate-galactose-rhamnose | cytosol | - | - | -
Mannosyl transferase LPS O antigen biosynthesis | GDP-D-mannose + Undecaprenyl-diphosphate-galactose-rhamnose => GDP + H+ + Undecaprenyl-diphosphate-galactose-rhamnose-mannose | cytosol | - | - | -
Abequosyl transferase LPS O antigen biosynthesis | Undecaprenyl-diphosphate-galactose-rhamnose-mannose + CDP-abequose => CDP + H+ + Undecaprenyl diphosphate galactose-rhamnose-mannose-abequose | cytosol | - | - | -